Aminoacyl-tRNA biosynthesis - Treponema primitia
KEGG pathway tpi00970
Organism: Treponema primitia (Prokaryotes > Bacteria > Spirochaetota > Treponema)
Genes are placed on KEGG's reference pathway by orthology. The organism may not use every step.
Class: Genetic Information Processing > Translation

[Reactions]
* L-Tyrosine => L-Tyrosyl-tRNA(Tyr). ATP + L-Tyrosine + tRNA(Tyr) <=> AMP + Diphosphate + L-Tyrosyl-tRNA(Tyr) (R02918, EC 6.1.1.1). Catalysed by tyrosyl-tRNA synthetase: tyrS (TREPR_3469).
* L-Alanine => L-Alanyl-tRNA. ATP + L-Alanine + tRNA(Ala) <=> AMP + Diphosphate + L-Alanyl-tRNA (R03038, EC 6.1.1.7). Catalysed by alanyl-tRNA synthetase: alaS (TREPR_0781), TREPR_1369.
* L-Arginine => L-Arginyl-tRNA(Arg). ATP + L-Arginine + tRNA(Arg) <=> AMP + Diphosphate + L-Arginyl-tRNA(Arg) (R03646, EC 6.1.1.19). Catalysed by arginyl-tRNA synthetase: argS (TREPR_3443).
* L-Aspartate => L-Aspartyl-tRNA(Asn). ATP + L-Aspartate + tRNA(Asn) <=> AMP + Diphosphate + L-Aspartyl-tRNA(Asn) (R03647, EC 6.1.1.23). Catalysed by nondiscriminating aspartyl-tRNA synthetase: TREPR_3639.
* L-Asparagine => L-Asparaginyl-tRNA(Asn). ATP + L-Asparagine + tRNA(Asn) <=> AMP + Diphosphate + L-Asparaginyl-tRNA(Asn) (R03648, EC 6.1.1.22). Catalysed by asparaginyl-tRNA synthetase: asnS (TREPR_2215).
* L-Asparaginyl-tRNA(Asn) => L-Aspartyl-tRNA(Asn). L-Asparaginyl-tRNA(Asn) + L-Glutamate + Orthophosphate + ADP <=> L-Aspartyl-tRNA(Asn) + L-Glutamine + ATP + H2O (R04212, EC 6.3.5.6). Catalysed by aspartyl-tRNA(Asn)/glutamyl-tRNA(Gln) amidotransferase subunit A: TREPR_3637; aspartyl-tRNA(Asn)/glutamyl-tRNA(Gln) amidotransferase subunit B: TREPR_3638, TREPR_0665.
* L-Cysteine => L-Cysteinyl-tRNA(Cys). ATP + L-Cysteine + tRNA(Cys) <=> AMP + Diphosphate + L-Cysteinyl-tRNA(Cys) (R03650, EC 6.1.1.16). Catalysed by cysteinyl-tRNA synthetase: cysS (TREPR_1627).
* L-Glutamine => Glutaminyl-tRNA. ATP + L-Glutamine + tRNA(Gln) <=> AMP + Diphosphate + Glutaminyl-tRNA (R03652, EC 6.1.1.18). Catalysed by glutaminyl-tRNA synthetase: glnS (TREPR_0553).
* Glutaminyl-tRNA => L-Glutamyl-tRNA(Gln). Glutaminyl-tRNA + L-Glutamate + Orthophosphate + ADP <=> L-Glutamyl-tRNA(Gln) + L-Glutamine + ATP + H2O (R03905, EC 6.3.5.7). Catalysed by aspartyl-tRNA(Asn)/glutamyl-tRNA(Gln) amidotransferase subunit A: TREPR_3637; aspartyl-tRNA(Asn)/glutamyl-tRNA(Gln) amidotransferase subunit B: TREPR_3638, TREPR_0665.
* Glycine => Glycyl-tRNA(Gly). ATP + Glycine + tRNA(Gly) <=> AMP + Diphosphate + Glycyl-tRNA(Gly) (R03654, EC 6.1.1.14). Catalysed by glycyl-tRNA synthetase: glyS (TREPR_0735).
* L-Histidine => L-Histidyl-tRNA(His). ATP + L-Histidine + tRNA(His) <=> AMP + Diphosphate + L-Histidyl-tRNA(His) (R03655, EC 6.1.1.21). Catalysed by histidyl-tRNA synthetase: hisS (TREPR_2696).
* L-Isoleucine => L-Isoleucyl-tRNA(Ile). ATP + L-Isoleucine + tRNA(Ile) <=> AMP + Diphosphate + L-Isoleucyl-tRNA(Ile) (R03656, EC 6.1.1.5). Catalysed by isoleucyl-tRNA synthetase: ileS (TREPR_2528).
* L-Leucine => L-Leucyl-tRNA. ATP + L-Leucine + tRNA(Leu) <=> AMP + Diphosphate + L-Leucyl-tRNA (R03657, EC 6.1.1.4). Catalysed by leucyl-tRNA synthetase: leuS (TREPR_3229).
* L-Lysine => L-Lysyl-tRNA. ATP + L-Lysine + tRNA(Lys) <=> AMP + Diphosphate + L-Lysyl-tRNA (R03658, EC 6.1.1.6). Catalysed by lysyl-tRNA synthetase, class I: lysS (TREPR_2750).
* L-Methionine => L-Methionyl-tRNA. ATP + L-Methionine + tRNA(Met) <=> AMP + Diphosphate + L-Methionyl-tRNA (R03659, EC 6.1.1.10). Catalysed by methionyl-tRNA synthetase: TREPR_1795.
* L-Methionyl-tRNA + 10-Formyltetrahydrofolate <=> Tetrahydrofolate + N-Formylmethionyl-tRNA (R03940, EC 2.1.2.9). Catalysed by methionyl-tRNA formyltransferase: fmt (TREPR_1179).
* L-Phenylalanine => L-Phenylalanyl-tRNA(Phe). ATP + L-Phenylalanine + tRNA(Phe) <=> AMP + Diphosphate + L-Phenylalanyl-tRNA(Phe) (R03660, EC 6.1.1.20). Catalysed by phenylalanyl-tRNA synthetase alpha chain: TREPR_0460; phenylalanyl-tRNA synthetase beta chain: pheT (TREPR_0483).
* L-Proline => L-Prolyl-tRNA(Pro). ATP + L-Proline + tRNA(Pro) <=> AMP + Diphosphate + L-Prolyl-tRNA(Pro) (R03661, EC 6.1.1.15). Catalysed by prolyl-tRNA synthetase: proS (TREPR_0663).
* L-Serine => L-Seryl-tRNA(Ser). ATP + L-Serine + tRNA(Ser) <=> AMP + Diphosphate + L-Seryl-tRNA(Ser) (R03662, EC 6.1.1.11). Catalysed by seryl-tRNA synthetase: serS (TREPR_1075).
* L-Threonine => L-Threonyl-tRNA(Thr). ATP + L-Threonine + tRNA(Thr) <=> AMP + Diphosphate + L-Threonyl-tRNA(Thr) (R03663, EC 6.1.1.3). Catalysed by threonyl-tRNA synthetase: thrS (TREPR_0136).
* L-Tryptophan => L-Tryptophanyl-tRNA(Trp). ATP + L-Tryptophan + tRNA(Trp) <=> AMP + Diphosphate + L-Tryptophanyl-tRNA(Trp) (R03664, EC 6.1.1.2). Catalysed by tryptophanyl-tRNA synthetase: trpS (TREPR_3576).
* L-Valine => L-Valyl-tRNA(Val). ATP + L-Valine + tRNA(Val) <=> AMP + Diphosphate + L-Valyl-tRNA(Val) (R03665, EC 6.1.1.9). Catalysed by valyl-tRNA synthetase: valS (TREPR_1570).
* L-Aspartate => L-Aspartyl-tRNA(Asp). tRNA(Asp) + L-Aspartate + ATP <=> L-Aspartyl-tRNA(Asp) + Diphosphate + AMP (R05577, EC 6.1.1.12, 6.1.1.23). Catalysed by aspartyl-tRNA synthetase: aspS (TREPR_3381); nondiscriminating aspartyl-tRNA synthetase: TREPR_3639.
* L-Glutamate => L-Glutamyl-tRNA(Glu). tRNA(Glu) + L-Glutamate + ATP <=> L-Glutamyl-tRNA(Glu) + Diphosphate + AMP (R05578, EC 6.1.1.17). Catalysed by glutamyl-tRNA synthetase: gltX (TREPR_2817).
* L-Serine => L-Seryl-tRNA(Sec). ATP + L-Serine + tRNA(Sec) <=> AMP + Diphosphate + L-Seryl-tRNA(Sec) (R08218, EC 6.1.1.11). Catalysed by seryl-tRNA synthetase: serS.
* L-Seryl-tRNA(Sec) => L-Selenocysteinyl-tRNA(Sec). L-Seryl-tRNA(Sec) + Selenophosphoric acid <=> L-Selenocysteinyl-tRNA(Sec) + Orthophosphate (R08219, EC 2.9.1.1). Catalysed by L-seryl-tRNA(Ser) seleniumtransferase: selA (TREPR_3084).

[Other genes on the map]
* TREPR_3909: tRNA-Ala [K14218]
* TREPR_3945: tRNA-Ala [K14218]
* TREPR_3916: tRNA-Ala [K14218]
* TREPR_3896: tRNA-Arg [K14219]
* TREPR_3935: tRNA-Arg [K14219]
* TREPR_3941: tRNA-Arg [K14219]
* TREPR_3930: tRNA-Arg [K14219]
* TREPR_3953: tRNA-Arg [K14219]
* TREPR_3910: tRNA-Asn [K14220]
* TREPR_3949: tRNA-Asp [K14221]
* TREPR_3924: tRNA-Cys [K14222]
* TREPR_3914: tRNA-Gln [K14223]
* TREPR_3946: tRNA-Gln [K14223]
* TREPR_3928: tRNA-Glu [K14224]
* TREPR_3947: tRNA-Glu [K14224]
* TREPR_3932: tRNA-Gly [K14225]
* TREPR_3934: tRNA-Gly [K14225]
* TREPR_3927: tRNA-Gly [K14225]
* TREPR_3908: tRNA-Gly [K14225]
* TREPR_3923: tRNA-His [K14226]
* TREPR_3900: tRNA-Ile [K14227]
* TREPR_3906: tRNA-Ile [K14227]
* TREPR_3937: tRNA-Leu [K14228]
* TREPR_3950: tRNA-Leu [K14228]
* TREPR_3939: tRNA-Leu [K14228]
* TREPR_3940: tRNA-Leu [K14228]
* TREPR_3933: tRNA-Leu [K14228]
* TREPR_3911: tRNA-Leu [K14228]
* TREPR_3920: tRNA-Lys [K14229]
* TREPR_3931: tRNA-Lys [K14229]
* TREPR_3956: tRNA-Met [K14230]
* TREPR_3902: tRNA-Met [K14230]
* TREPR_3936: tRNA-Met [K14230]
* TREPR_3938: tRNA-Phe [K14231]
* TREPR_3919: tRNA-Pro [K14232]
* TREPR_3907: tRNA-Pro [K14232]
* TREPR_3948: tRNA-Pro [K14232]
* TREPR_3955: tRNA-Ser [K14233]
* TREPR_3954: tRNA-Ser [K14233]
* TREPR_3951: tRNA-Ser [K14233]
* TREPR_3952: tRNA-Ser [K14233]
* TREPR_3912: tRNA-Thr [K14234]
* TREPR_3925: tRNA-Thr [K14234]
* TREPR_3905: tRNA-Thr [K14234]
* TREPR_3913: tRNA-Trp [K14235]
* TREPR_3926: tRNA-Tyr [K14236]
* TREPR_3897: tRNA-Val [K14237]
* TREPR_3942: tRNA-Val [K14237]
* TREPR_3922: tRNA-Val [K14237]
* TREPR_3943: tRNA-Sec [K14238]
